# Vesicle trafficking > ER export trafficking > vesicle tethering > TRAPP-I tethering complex > component TRAPPC4/TRS23

Organism: Prasinoderma coloniale
Source: MapMan bin assignment (PLAZA 5.0)

Genes assigned to this bin (1):
- PRCOL_00000225

Identifier: 22.1.3.1.4
Parent bin: Vesicle trafficking > ER export trafficking > vesicle tethering > TRAPP-I tethering complex
